AMP biosynthesis via salvage pathway in Mucilaginibacter limnophilus

Class: Purine metabolism. Proteins placed by automatic annotation (unreviewed entries).

Sub-pathway: AMP from ADP
Step 1 of 1: adenylate kinase (EC 2.7.4.3). Genes: adk (EOD41_08675, A0A437MWG8)
  AMP + ATP = 2 ADP [RHEA:12973]

Sub-pathway: AMP from adenine
Step 1 of 1: adenine phosphoribosyltransferase (EC 2.4.2.7). Genes: apt (EOD41_19930, A0A437MFT6)
  AMP + diphosphate = 5-phospho-alpha-D-ribose 1-diphosphate + adenine [RHEA:16609]
